One subsystem of 2592068.3 (emmamglass/ProbioticsAndWomensHealth), a genome-scale metabolic model of Tsukamurella conjunctivitidis: 3 reactions and 13 genes.
The model file names no subsystems; reactions are grouped by the subsystem or pathway that their identifiers have in BiGG, VMH, KEGG or MetaCyc, so a group may be only a fragment of its pathway.
Gene identifiers with a prefix, such as mtem:GCE86_20185, appear to be sequence matches in KEGG and can belong to other species.

1. glutarate-semialdehyde:NAD+ oxidoreductase, EC 1.2.1.20
   5-Oxopentanoate + H2O + NAD <=> Glutarate + NADH + 2 H+  (cytosol)
   Genes: mtem:GCE86_20185 or mcab:HXZ27_25760 or myn:MyAD_21345 or tsm:ASU32_04745 or tsm:ASU32_01130 or tsm:ASU32_21705 or tsm:ASU32_23345 or mtua:CSH63_32115 or tsm:ASU32_00805 or tsm:ASU32_17550

2. L-lysine 6-monooxygenase (NADPH), EC 1.14.13.59
   NADPH + O2 + L-Lysine => N6-Hydroxy-L-lysine + H2O + NADP  (cytosol)
   Genes: cej:GC089_17085 or rhr:CKA34_19735

3. Acetyl-CoA:N6-hydroxy-L-lysine 6-acetyltransferase, EC 2.3.1.102
   Acetyl-CoA + N6-Hydroxy-L-lysine => N6-Acetyl-N6-hydroxylysine + CoA  (cytosol)
   Genes: srn:A4G23_04769

Genes: mtem:GCE86_20185, mcab:HXZ27_25760, myn:MyAD_21345, tsm:ASU32_04745, tsm:ASU32_01130, tsm:ASU32_21705, tsm:ASU32_23345, mtua:CSH63_32115, tsm:ASU32_00805, tsm:ASU32_17550, cej:GC089_17085, rhr:CKA34_19735, srn:A4G23_04769

Subsystem: Lysine degradation